Peptidoglycan biosynthesis in Enemella evansiae

Class: Cell wall biogenesis. Proteins placed by automatic annotation (unreviewed entries).

Member: D-alanine--D-alanine ligase (EC 6.3.2.4). Genes: ddl (CGZ94_17910, A0A255G1J4)
  2 D-alanine + ATP = D-alanyl-D-alanine + ADP + phosphate + H(+) [RHEA:11224]
Member: UDP-N-acetylmuramate dehydrogenase (EC 1.3.1.98). Genes: murB (CGZ94_09810, A0A255GCU9)
  UDP-N-acetyl-alpha-D-muramate + NADP(+) = UDP-N-acetyl-3-O-(1-carboxyvinyl)-alpha-D-glucosamine + NADPH + H(+) [RHEA:12248]
Member: glutamate racemase (EC 5.1.1.3). Genes: murI (CGZ94_19260, A0A255FZD7)
  L-glutamate = D-glutamate [RHEA:12813]
Member: UDP-N-acetylmuramoyl-L-alanine--D-glutamate ligase (EC 6.3.2.9). Genes: murD (CGZ94_09035, A0A255GFT2)
  UDP-N-acetyl-alpha-D-muramoyl-L-alanine + D-glutamate + ATP = UDP-N-acetyl-alpha-D-muramoyl-L-alanyl-D-glutamate + ADP + phosphate + H(+) [RHEA:16429]
Member: UDP-N-acetylmuramate--L-alanine ligase (EC 6.3.2.8). Genes: murC (CGZ94_09020, A0A255GFS4)
  UDP-N-acetyl-alpha-D-muramate + L-alanine + ATP = UDP-N-acetyl-alpha-D-muramoyl-L-alanine + ADP + phosphate + H(+) [RHEA:23372]
Member: UDP-N-acetylmuramoyl-L-alanyl-D-glutamate--2,6-diaminopimelate ligase (EC 6.3.2.13). Genes: murE (CGZ94_09050, A0A255GH00)
  UDP-N-acetyl-alpha-D-muramoyl-L-alanyl-D-glutamate + meso-2,6-diaminopimelate + ATP = UDP-N-acetyl-alpha-D-muramoyl-L-alanyl-gamma-D-glutamyl-meso-2,6-diaminopimelate + ADP + phosphate + H(+) [RHEA:23676]
Member: UDP-N-acetylmuramoyl-tripeptide--D-alanyl-D-alanine ligase (EC 6.3.2.10). Genes: murF (CGZ94_09045, A0A255GGI7)
  D-alanyl-D-alanine + UDP-N-acetyl-alpha-D-muramoyl-L-alanyl-gamma-D-glutamyl-meso-2,6-diaminopimelate + ATP = UDP-N-acetyl-alpha-D-muramoyl-L-alanyl-gamma-D-glutamyl-meso-2,6-diaminopimeloyl-D-alanyl-D-alanine + ADP + phosphate + H(+) [RHEA:28374]
Member: phospho-N-acetylmuramoyl-pentapeptide-transferase (EC 2.7.8.13). Genes: mraY (CGZ94_09040, A0A255GFR5)
  UDP-N-acetyl-alpha-D-muramoyl-L-alanyl-gamma-D-glutamyl-meso-2,6-diaminopimeloyl-D-alanyl-D-alanine + di-trans,octa-cis-undecaprenyl phosphate = di-trans,octa-cis-undecaprenyl diphospho-N-acetyl-alpha-D-muramoyl-L-alanyl-D-glutamyl-meso-2,6-diaminopimeloyl-D-alanyl-D-alanine + UMP [RHEA:28386]
Member: undecaprenyldiphospho-muramoylpentapeptide beta-N-acetylglucosaminyltransferase (EC 2.4.1.227). Genes: murG (CGZ94_09025, A0A255GFR0)
  di-trans,octa-cis-undecaprenyl diphospho-N-acetyl-alpha-D-muramoyl-L-alanyl-D-glutamyl-meso-2,6-diaminopimeloyl-D-alanyl-D-alanine + UDP-N-acetyl-alpha-D-glucosamine = di-trans,octa-cis-undecaprenyl diphospho-[N-acetyl-alpha-D-glucosaminyl-(1->4)]-N-acetyl-alpha-D-muramoyl-L-alanyl-D-glutamyl-meso-2,6-diaminopimeloyl-D-alanyl-D-alanine + UDP + H(+) [RHEA:31227]
Member: lipid II isoglutaminyl synthase (glutamine-hydrolyzing) (EC 6.3.5.13); glutaminase (EC 3.5.1.2). Genes: gatD (CGZ94_19375, A0A255FYA7)
  beta-D-GlcNAc-(1->4)-Mur2Ac(oyl-L-Ala-gamma-D-Glu-L-Lys-D-Ala-D-Ala)-di-trans,octa-cis-undecaprenyl diphosphate + L-glutamine + ATP + H2O = beta-D-GlcNAc-(1->4)-Mur2Ac(oyl-L-Ala-D-isoglutaminyl-L-Lys-D-Ala-D-Ala)-di-trans,octa-cis-undecaprenyl diphosphate + L-glutamate + ADP + phosphate + H(+) [RHEA:57928]
  L-glutamine + H2O = L-glutamate + NH4(+) [RHEA:15889]
Member: lipid II isoglutaminyl synthase (glutamine-hydrolyzing) (EC 6.3.5.13). Genes: murT (CGZ94_19380, A0A255FYC7)
  beta-D-GlcNAc-(1->4)-Mur2Ac(oyl-L-Ala-gamma-D-Glu-L-Lys-D-Ala-D-Ala)-di-trans,octa-cis-undecaprenyl diphosphate + L-glutamine + ATP + H2O = beta-D-GlcNAc-(1->4)-Mur2Ac(oyl-L-Ala-D-isoglutaminyl-L-Lys-D-Ala-D-Ala)-di-trans,octa-cis-undecaprenyl diphosphate + L-glutamate + ADP + phosphate + H(+) [RHEA:57928]
  beta-D-GlcNAc-(1->4)-Mur2Ac(oyl-L-Ala-gamma-D-Glu-L-Lys-D-Ala-D-Ala)-di-trans,octa-cis-undecaprenyl diphosphate + ATP = beta-D-GlcNAc-(1->4)-Mur2Ac(oyl-L-Ala-gamma-D-O-P-Glu-L-Lys-D-Ala-D-Ala)-di-trans,octa-cis-undecaprenyl diphosphate + ADP [RHEA:59488]
  beta-D-GlcNAc-(1->4)-Mur2Ac(oyl-L-Ala-gamma-D-O-P-Glu-L-Lys-D-Ala-D-Ala)-di-trans,octa-cis-undecaprenyl diphosphate + NH4(+) = beta-D-GlcNAc-(1->4)-Mur2Ac(oyl-L-Ala-D-isoglutaminyl-L-Lys-D-Ala-D-Ala)-di-trans,octa-cis-undecaprenyl diphosphate + phosphate + H(+) [RHEA:57932]
Other members. Genes: CGZ94_21245 (A0A255G0S7), CGZ94_15280 (A0A255G751), CGZ94_15415 (A0A255G769)
